Organism: Homo sapiens
Evidence: text mining, prediction, high-throughput screens or automatic expansion of pathway diagrams; not curated as such by hand

Text-mined or predicted regulation:
E2F4 (Transcription factor E2F4) regulates transcription of [this gene product] [HTRIdb, PAZAR, DoRothEA confidence D; PMID 17531812]
Transcription factors without a cited paper, each regulates transcription of [this gene product]: EGR1, ETS1, FOS, FOXA1, FOXP1 [PAZAR, DoRothEA confidence D]

Target: ZNF688
Identifier: P0C7X2
Protein name: Zinc finger protein 688